# Protein homeostasis > ubiquitin-proteasome system > ubiquitin-fold protein deconjugation > RUB deconjugation > COP9 signalosome complex > component CSN3

Organism: Helianthus annuus
Source: MapMan bin assignment (PLAZA 5.0)

Genes assigned to this bin (2):
- HanXRQChr07g0198311
- HanXRQChr14g0450901

Identifier: 19.2.3.3.1.3
Parent bin: Protein homeostasis > ubiquitin-proteasome system > ubiquitin-fold protein deconjugation > RUB deconjugation > COP9 signalosome complex
